EMBL GEMs Hamadaea tsunoensis DSM 44101: Amino Acid Metabolism
Organism: Hamadaea tsunoensis DSM 44101
4 reactions and 6 genes.
The model file names no subsystems; reactions are grouped by the subsystem or pathway that their identifiers have in BiGG, VMH, KEGG or MetaCyc, so a group may be only a fragment of its pathway.

1. L-alanine dehydrogenase, EC 1.4.1.1
   L-Alanine + H2O + NAD+ => H+ + NADH + Ammonium + Pyruvate  (cytosol)
   Genes: WP_027345631.1

2. Pyridoxal-5-phosphate synthase
   Glyceraldehyde 3-phosphate + L-Glutamine + Alpha-D-Ribose 5-phosphate => L-Glutamate + H+ + 3 H2O + Phosphate + Pyridoxal 5'-phosphate  (cytosol)
   Genes: WP_027343449.1 and WP_084557274.1

3. Ornithine transacetylase, EC 2.3.1.35
   N2-Acetyl-L-ornithine + L-Glutamate <=> N-Acetyl-L-glutamate + Ornithine  (cytosol)
   Genes: WP_027342622.1 or WP_027343344.1

4. PUTA3, EC 1.2.1.88
   L-Glutamate 5-semialdehyde + H2O + NAD+ => L-Glutamate + 2 H+ + NADH  (cytosol)
   Genes: WP_027342427.1

Genes: WP_027345631.1, WP_027342622.1, WP_027343344.1, WP_027343449.1, WP_084557274.1, WP_027342427.1